A KEGG organism pathway
Organism: Anolis sagrei ordinatus (Brown anole) (Eukaryotes > Animals > Reptiles > Squamata)
Projected from a reference pathway through KEGG orthologs, so not all of it need apply to this organism.

## Genes
  SLC17A5 (132760737): sialin isoform X1 [K12301]
  CD164 (132760856): sialomucin core protein 24 [K06546]
  NCOA7 (132760946): nuclear receptor coactivator 7 isoform X1 [K25442]
  FUCA2 (132761021): plasma alpha-L-fucosidase isoform X1 [K01206; EC 3.2.1.51]
  IGF2R (132761104): cation-independent mannose-6-phosphate receptor [K06564]
  CTSB (132761610): cathepsin B [K01363; EC 3.4.22.1]
  AP4E1 (132762368): AP-4 complex subunit epsilon-1 [K12400]
  DMXL2 (132762374): dmX-like protein 2 isoform X1 [K24155]
  HEXA (132762389): beta-hexosaminidase subunit alpha [K12373; EC 3.2.1.52]
  CTSH (132762444): pro-cathepsin H [K01366; EC 3.4.22.16]
  AP3B2 (132762514): AP-3 complex subunit beta-2 isoform X1 [K12397]
  GLA (132763032): alpha-galactosidase A [K01189; EC 3.2.1.22]
  LAMP2 (132763062): lysosome-associated membrane glycoprotein 2 isoform X1 [K06528]
  IDS (132763090): iduronate 2-sulfatase isoform X1 [K01136; EC 3.1.6.13]
  LGMN (132763130): legumain [K01369; EC 3.4.22.34]
  CLTC (132763365): clathrin heavy chain 1 isoform X1 [K04646]
  CTNS (132763435): cystinosin [K12386]
  GUSB (132763448): beta-glucuronidase [K01195; EC 3.2.1.31]
  GALC (132763551): galactocerebrosidase [K01202; EC 3.2.1.46]
  ABCA2 (132763638): ATP-binding cassette sub-family A member 2 [K05642]
  CTSF (132764030): cathepsin F [K01373; EC 3.4.22.41]
  GBA1 (132764125): lysosomal acid glucosylceramidase [K01201; EC 3.2.1.45]
  132764137: lysosomal acid glucosylceramidase-like [K01201; EC 3.2.1.45]
  CTSK (132764182): cathepsin K [K01371; EC 3.4.22.38]
  CTSS (132764183): cathepsin S [K01368; EC 3.4.22.27]
  132764528: lysosomal acid glucosylceramidase-like [K01201; EC 3.2.1.45]
  NPC2 (132764550): NPC intracellular cholesterol transporter 2 [K13443]
  132764607: lysosomal acid glucosylceramidase-like [K01201; EC 3.2.1.45]
  NEU1 (132765260): sialidase-1 [K01186; EC 3.2.1.18]
  PPT2 (132765263): lysosomal thioesterase PPT2 isoform X1 [K01074; EC 3.1.2.22]
  AP4S1 (132765358): AP-4 complex subunit sigma-1 isoform X1 [K12403]
  WDR7 (132766888): WD repeat-containing protein 7 isoform X1 [K24738]
  ARSB (132767048): arylsulfatase B [K01135; EC 3.1.6.12]
  AP3B1 (132767052): AP-3 complex subunit beta-1 isoform X1 [K12397]
  HEXB (132767076): beta-hexosaminidase subunit beta isoform X1 [K12373; EC 3.2.1.52]
  AP3S1 (132767221): AP-3 complex subunit sigma-1 isoform X1 [K12399]
  DMXL1 (132767228): dmX-like protein 1 isoform X1 [K24155]
  CTSL (132767303): procathepsin L [K01365; EC 3.4.22.15]
  SLC11A2 (132767644): natural resistance-associated macrophage protein 2 isoform X1 [K21398]
  ARSG (132767760): arylsulfatase G isoform X1 [K12381; EC 3.1.6.-]
  ATP6AP1 (132767872): V-type proton ATPase subunit S1 isoform X1 [K03662]
  DNASE2 (132767915): deoxyribonuclease-2-alpha [K01158; EC 3.1.22.1]
  M6PR (132767970): cation-dependent mannose-6-phosphate receptor [K10089]
  ACP2 (132767985): lysosomal acid phosphatase [K14410; EC 3.1.3.2]
  AP1M2 (132767991): AP-1 complex subunit mu-2 [K12393]
  MCOLN1 (132768001): mucolipin-1 [K04992]
  ACP5 (132768025): tartrate-resistant acid phosphatase type 5 [K14379; EC 3.1.3.2]
  IDUA (132768104): alpha-L-iduronidase isoform X1 [K01217; EC 3.2.1.76]
  CLTA (132768112): clathrin light chain A isoform X1 [K04644]
  CD63 (132768240): CD63 antigen [K06497]
  SGSH (132768442): N-sulphoglucosamine sulphohydrolase [K01565; EC 3.10.1.1]
  GAA (132768444): lysosomal alpha-glucosidase [K12316; EC 3.2.1.20]
  GGA3 (132768625): ADP-ribosylation factor-binding protein GGA3 [K12404]
  MAN2B1 (132768734): lysosomal alpha-mannosidase [K12311; EC 3.2.1.24]
  GM2A (132768972): ganglioside GM2 activator [K12383]
  CLTB (132769026): clathrin light chain B isoform X1 [K04645]
  HYAL3 (132769128): hyaluronidase-3 [K01197; EC 3.2.1.35]
  HYAL1 (132769130): hyaluronidase-1 [K01197; EC 3.2.1.35]
  HYAL2 (132769131): hyaluronidase-2 [K01197; EC 3.2.1.35]
  132769175: hyaluronidase-4-like isoform X1 [K01197; EC 3.2.1.35]
  SUMF1 (132769384): formylglycine-generating enzyme [K13444; EC 1.8.3.7]
  132769746: saposin [K12382]
  AP1S3 (132769856): AP-1 complex subunit sigma-3 [K12395]
  132770189: heparan-alpha-glucosaminide N-acetyltransferase-like [K10532; EC 2.3.1.78]
  SMPD1 (132770312): sphingomyelin phosphodiesterase [K12350; EC 3.1.4.12]
  132770459: major facilitator superfamily domain-containing protein 8-like [K12307]
  LAMP3 (132770471): lysosome-associated membrane glycoprotein 3 [K06562]
  CTSD (132771108): cathepsin D [K01379; EC 3.4.23.5]
  LIPA (132771114): lysosomal acid lipase/cholesteryl ester hydrolase isoform X1 [K01052; EC 3.1.1.13]
  132771119: lysosomal acid lipase/cholesteryl ester hydrolase-like [K01052; EC 3.1.1.13]
  132771123: lysosomal acid lipase/cholesteryl ester hydrolase-like [K01052; EC 3.1.1.13]
  132771124: gastric triacylglycerol lipase-like [K01052; EC 3.1.1.13]
  132771175: saposin [K12382]
  AP3M1 (132771302): AP-3 complex subunit mu-1 [K12398]
  CLN5 (132771437): ceroid-lipofuscinosis neuronal protein 5 isoform X1 [K12390]
  LAMP1 (132771522): lysosome-associated membrane glycoprotein 1 [K06528]
  AP1S2 (132771696): AP-1 complex subunit sigma-2 isoform X1 [K12394]
  CTSC (132772245): dipeptidyl peptidase 1 [K01275; EC 3.4.14.1]
  TPP1 (132772355): tripeptidyl-peptidase 1 [K01279; EC 3.4.14.9]
  132772621: AP-4 complex subunit mu-1 [K12402]
  ATP6V0D2 (132772841): V-type proton ATPase subunit d 2 [K02146]
  132772912: AP-4 complex subunit mu-1 [K12402]
  132773086: cathepsin Z-like [K08568; EC 3.4.18.1]
  132773087: cathepsin Z-like [K08568; EC 3.4.18.1]
  132773088: cathepsin Z-like [K08568; EC 3.4.18.1]
  132773089: cathepsin Z-like [K08568; EC 3.4.18.1]
  132773090: cathepsin Z-like [K08568; EC 3.4.18.1]
  132773092: cathepsin Z-like [K08568; EC 3.4.18.1]
  TCIRG1 (132773301): V-type proton ATPase 116 kDa subunit a 3 [K02154]
  AP4B1 (132773350): AP-4 complex subunit beta-1 isoform X1 [K12401]
  132773612: cathepsin E-like [K01382; EC 3.4.23.34]
  132773613: cathepsin E-like [K01382; EC 3.4.23.34]
  SORT1 (132773768): sortilin isoform X1 [K12388]
  ATP6V0B (132773825): V-type proton ATPase 21 kDa proteolipid subunit c'' [K03661]
  SLC11A1 (132773939): natural resistance-associated macrophage protein 1 [K12347]
  DNASE2B (132774079): deoxyribonuclease-2-beta isoform X1 [K01158; EC 3.1.22.1]
  132774650: tetraspanin-6-like [K06497]
  NPC1 (132774767): NPC intracellular cholesterol transporter 1 [K12385]
  ATP6V1H (132774826): V-type proton ATPase subunit H [K02144]
  LAPTM4B (132775007): lysosomal-associated transmembrane protein 4B [K12387]
  132775381: cathepsin E-like [K01382; EC 3.4.23.34]
  132775392: hyaluronidase-like [K01197; EC 3.2.1.35]
  ARSA (132775602): arylsulfatase A [K01134; EC 3.1.6.8]
  GNPTAB (132775845): N-acetylglucosamine-1-phosphotransferase subunits alpha/beta [K08239; EC 2.7.8.17]
  GGA1 (132775919): ADP-ribosylation factor-binding protein GGA1 [K12404]
  NAGA (132776001): alpha-N-acetylgalactosaminidase [K01204; EC 3.2.1.49]
  GNS (132776192): N-acetylglucosamine-6-sulfatase [K01137; EC 3.1.6.14]
  ASAH1 (132776680): acid ceramidase [K12348; EC 3.5.1.23]
  AGA (132776717): N(4)-(beta-N-acetylglucosaminyl)-L-asparaginase [K01444; EC 3.5.1.26]
  CTSO (132776778): cathepsin O [K01374; EC 3.4.22.42]
  MFSD8 (132776860): major facilitator superfamily domain-containing protein 8 [K12307]
  MANBA (132776960): beta-mannosidase [K01192; EC 3.2.1.25]
  SCARB2 (132777068): lysosome membrane protein 2 isoform X1 [K12384]
  132777178: V-type H+-transporting ATPase S1 subunit [K03662]
  132777179: hyaluronidase-1-like [K01197; EC 3.2.1.35]
  132777180: hyaluronidase-4-like [K01197; EC 3.2.1.35]
  ATP6V0A4 (132777357): V-type proton ATPase 116 kDa subunit a 4 isoform X1 [K02154]
  AP1S1 (132777460): AP-1 complex subunit sigma-1A [K12394]
  AP1G2 (132777620): AP-1 complex subunit gamma-like 2 [K12391]
  132777955: cathepsin D-like [K01379; EC 3.4.23.5]
  CLN3 (132777972): battenin [K12389]
  NAGLU (132778213): alpha-N-acetylglucosaminidase [K01205; EC 3.2.1.50]
  ATP6V0A1 (132778222): V-type proton ATPase 116 kDa subunit a 1 isoform X1 [K02154]
  HGSNAT (132778439): heparan-alpha-glucosaminide N-acetyltransferase isoform X1 [K10532; EC 2.3.1.78]
  GLB1 (132778588): beta-galactosidase [K12309; EC 3.2.1.23]
  132780322: mast cell protease 1A-like [K01319; EC 3.4.21.20]
  132780323: mast cell protease 1-like [K01319; EC 3.4.21.20]
  FUCA1 (132780517): tissue alpha-L-fucosidase [K01206; EC 3.2.1.51]
  132780641: N(4)-(Beta-N-acetylglucosaminyl)-L-asparaginase- like [K01444; EC 3.5.1.26]
  PPT1 (132780816): palmitoyl-protein thioesterase 1 [K01074; EC 3.1.2.22]
  AP1M1 (132780950): AP-1 complex subunit mu-1 [K12393]
  132781038: procathepsin L-like isoform X1 [K01365; EC 3.4.22.15]
  AP3D1 (132781143): AP-3 complex subunit delta-1 isoform X1 [K12396]
  AP1B1 (132781218): AP-1 complex subunit beta-1 isoform X1 [K12392]
  ABCB9 (132781340): ABC-type oligopeptide transporter ABCB9 [K05656]
  ATP6V0A2 (132781358): V-type proton ATPase 116 kDa subunit a 2 isoform X1 [K02154]
  132781475: mast cell protease 1A-like [K01319; EC 3.4.21.20]
  LITAF (132781558): lipopolysaccharide-induced tumor necrosis factor-alpha factor [K19363]
  CLTCL1 (132781622): clathrin heavy chain 2 isoform X1 [K04646]
  ATP6V0C (132781875): V-type proton ATPase 16 kDa proteolipid subunit c [K02155]
  GNPTG (132781887): N-acetylglucosamine-1-phosphotransferase subunit gamma [K10087]
  GGA2 (132781902): ADP-ribosylation factor-binding protein GGA2 isoform X1 [K12404]
  NAGPA (132781977): N-acetylglucosamine-1-phosphodiester alpha-N-acetylglucosaminidase [K01125; EC 3.1.4.45]
  132782142: lysosomal alpha-glucosidase-like [K12316; EC 3.2.1.20]
  LAPTM4A (132782414): lysosomal-associated transmembrane protein 4A isoform X1 [K12387]
  ENTPD4 (132782587): ectonucleoside triphosphate diphosphohydrolase 4 isoform X1 [K12305; EC 3.6.1.6]
  AP3M2 (132782653): AP-3 complex subunit mu-2 [K12398]
  ATP6V0D1 (132783005): V-type proton ATPase subunit d 1 [K02146]
  GALNS (132783058): N-acetylgalactosamine-6-sulfatase [K01132; EC 3.1.6.4]
  CTSA (132783128): lysosomal protective protein [K13289; EC 3.4.16.5]
  132783188: AP-1 complex subunit gamma-1 [K12391]
  PLA2G15 (132783239): phospholipase A2 group XV [K06129; EC 3.1.1.5]
  MEAK7 (132783335): MTOR-associated protein MEAK7 [K27947]

## Compounds on the reference map, across all species
ATP; ADP; D-Mannose; D-Mannose 6-phosphate

This pathway is Lysosome - Anolis sagrei ordinatus (Brown anole).
KEGG pathway asao04142
Class: Cellular Processes > Transport and catabolism

Lysosomes are membrane-delimited organelles in animal cells serving as the cell's main digestive compartment to which all sorts of macromolecules are delivered for degradation. They contain more than 40 hydrolases in an acidic environment (pH of about 5). After synthesis in the ER, lysosomal enzymes are decorated with mannose-6-phosphate residues, which are recognized by mannose-6-phosphate receptors in the trans-Golgi network. They are packaged into clathrin-coated vesicles and are transported to late endosomes. Substances for digestion are acquired by the lysosomes via a series of processes including endocytosis, phagocytosis, and autophagy.

## Related pathways
  Other glycan degradation; Glycosaminoglycan degradation; SNARE interactions in vesicular transport; Autophagy - animal; Endocytosis
